Cysteine and methionine metabolism - Alkalicoccobacillus gibsonii
KEGG pathway bgi00270
Organism: Alkalicoccobacillus gibsonii (Prokaryotes > Bacteria > Bacilli > Alkalicoccobacillus)
Projected from a reference pathway through KEGG orthologs, so not all of it need apply to this organism.
Class: Metabolism > Amino acid metabolism

Cysteine and methionine are sulfur-containing amino acids. Cysteine is synthesized from serine through different pathways in different organism groups. In bacteria and plants, cysteine is converted from serine (via acetylserine) by transfer of hydrogen sulfide. In animals, methionine-derived homocysteine is used as sulfur source and its condensation product with serine (cystathionine) is converted to cysteine. Cysteine is metabolized to pyruvate in multiple routes. Methionine is an essential amino acid, which animals cannot synthesize. In bacteria and plants, methionine is synthesized from aspartate. S-Adenosylmethionine (SAM), synthesized from methionine and ATP, is a methyl group donor in many important transfer reactions including DNA methylation for regulation of gene expression. SAM may also be used to regenerate methionine in the methionine salvage pathway.

Methionine salvage pathway (module M00034, complete in this genome)
1. L-Methionine => S-Adenosyl-L-methionine. Orthophosphate + Diphosphate + S-Adenosyl-L-methionine <=> ATP + L-Methionine + H2O (R00177, EC 2.5.1.6). Catalysed by S-adenosylmethionine synthetase: BGM20_09230.
2. S-Adenosyl-L-methionine => S-Adenosylmethioninamine. S-Adenosyl-L-methionine + H+ <=> S-Adenosylmethioninamine + CO2 (R00178, EC 4.1.1.50). Catalysed by S-adenosylmethionine decarboxylase: BGM20_08445.
3. S-Adenosylmethioninamine => 5'-Methylthioadenosine. S-Adenosylmethioninamine + Putrescine <=> 5'-Methylthioadenosine + Spermidine (R01920, EC 2.5.1.16). Catalysed by spermidine synthase: BGM20_13005.
4. 5'-Methylthioadenosine => 5-Methylthio-D-ribose. 5'-Methylthioadenosine + H2O <=> Adenine + 5-Methylthio-D-ribose (R01401, EC 3.2.2.9). Catalysed by adenosylhomocysteine nucleosidase: BGM20_07530.
5. 5-Methylthio-D-ribose => S-Methyl-5-thio-D-ribose 1-phosphate. ATP + 5-Methylthio-D-ribose <=> ADP + S-Methyl-5-thio-D-ribose 1-phosphate (R04143, EC 2.7.1.100). Catalysed by 5-methylthioribose kinase: BGM20_01120.
Alternative to steps 4-5: 5'-Methylthioadenosine => S-Methyl-5-thio-D-ribose 1-phosphate. 5'-Methylthioadenosine + Orthophosphate <=> Adenine + S-Methyl-5-thio-D-ribose 1-phosphate (R01402, EC 2.4.2.28). Catalysed by purine-nucleoside/S-methyl-5'-thioadenosine phosphorylase / adenosine deaminase: BGM20_02075.
6. S-Methyl-5-thio-D-ribose 1-phosphate <=> S-Methyl-5-thio-D-ribulose 1-phosphate (R04420, EC 5.3.1.23). Catalysed by methylthioribose-1-phosphate isomerase: mtnA (BGM20_01115).
7. S-Methyl-5-thio-D-ribulose 1-phosphate => 2,3-Diketo-5-methylthiopentyl-1-phosphate. S-Methyl-5-thio-D-ribulose 1-phosphate <=> 2,3-Diketo-5-methylthiopentyl-1-phosphate + H2O (R07392, EC 4.2.1.109). Catalysed by methylthioribulose-1-phosphate dehydratase: BGM20_01145.
8. 2,3-Diketo-5-methylthiopentyl-1-phosphate <=> 2-Hydroxy-3-keto-5-methylthiopentenyl-1-phosphate (R07393, EC 5.3.2.5). Catalysed by 2,3-diketo-5-methylthiopentyl-1-phosphate enolase: BGM20_01135.
9. 2-Hydroxy-3-keto-5-methylthiopentenyl-1-phosphate => 1,2-Dihydroxy-5-(methylthio)pent-1-en-3-one. 2-Hydroxy-3-keto-5-methylthiopentenyl-1-phosphate + H2O <=> 1,2-Dihydroxy-5-(methylthio)pent-1-en-3-one + Orthophosphate (R07394, EC 3.1.3.87). Catalysed by 2-hydroxy-3-keto-5-methylthiopentenyl-1-phosphate phosphatase: BGM20_01140.
10. 1,2-Dihydroxy-5-(methylthio)pent-1-en-3-one => 4-Methylthio-2-oxobutanoic acid. 1,2-Dihydroxy-5-(methylthio)pent-1-en-3-one + Oxygen <=> 4-Methylthio-2-oxobutanoic acid + Formate (R07364, EC 1.13.11.54). Catalysed by 1,2-dihydroxy-3-keto-5-methylthiopentene dioxygenase: BGM20_01150.
11. 4-Methylthio-2-oxobutanoic acid <=> L-Methionine. L-Glutamine + 4-Methylthio-2-oxobutanoic acid <=> 2-Oxoglutaramate + L-Methionine (R12507, EC 2.6.1.117). Catalysed by L-glutamine---4-(methylsulfanyl)-2-oxobutanoate aminotransferase: BGM20_01130.

Methionine biosynthesis, aspartate => homoserine => methionine (module M00017, complete in this genome)
1. L-Aspartate => 4-Phospho-L-aspartate. ATP + L-Aspartate <=> ADP + 4-Phospho-L-aspartate (R00480, EC 2.7.2.4). Catalysed by aspartate kinase: BGM20_16970, BGM20_02780, BGM20_08180.
2. 4-Phospho-L-aspartate => L-Aspartate 4-semialdehyde. L-Aspartate 4-semialdehyde + Orthophosphate + NADP+ <=> 4-Phospho-L-aspartate + NADPH + H+ (R02291, EC 1.2.1.11). Catalysed by aspartate-semialdehyde dehydrogenase: BGM20_02775.
3. L-Aspartate 4-semialdehyde <=> L-Homoserine. L-Homoserine + NAD+ <=> L-Aspartate 4-semialdehyde + NADH + H+ (R01773, EC 1.1.1.3). Catalysed by homoserine dehydrogenase: BGM20_10230. Alternatively: L-Homoserine + NADP+ <=> L-Aspartate 4-semialdehyde + NADPH + H+ (R01775, EC 1.1.1.3). Catalysed by homoserine dehydrogenase: BGM20_10230.
4. L-Homoserine <=> O-Succinyl-L-homoserine. Succinyl-CoA + L-Homoserine <=> CoA + O-Succinyl-L-homoserine (R01777, EC 2.3.1.46). Catalysed by homoserine O-succinyltransferase/O-acetyltransferase: BGM20_04655.
5. O-Succinyl-L-homoserine => L-Cystathionine. O-Succinyl-L-homoserine + L-Cysteine <=> L-Cystathionine + Succinate (R03260, EC 2.5.1.48). Catalysed by cystathionine gamma-synthase: BGM20_00170.
6. From the product of step 3: L-Homoserine => O-Phospho-L-homoserine. ATP + L-Homoserine <=> ADP + O-Phospho-L-homoserine (R01771, EC 2.7.1.39). Catalysed by homoserine kinase: BGM20_10220.
7. O-Phospho-L-homoserine => L-Cystathionine. Reaction R13363. No gene is listed for this step.
8. L-Cystathionine => L-Homocysteine. L-Cystathionine + H2O <=> L-Homocysteine + Ammonia + Pyruvate (R01286, EC 4.4.1.13). Catalysed by cysteine-S-conjugate beta-lyase: BGM20_00175; cysteine-S-conjugate beta-lyase: BGM20_09820.
9. L-Homocysteine => L-Methionine. 5-Methyltetrahydrofolate + L-Homocysteine <=> Tetrahydrofolate + L-Methionine (R00946, EC 2.1.1.13). Catalysed by methionine synthase / methylenetetrahydrofolate reductase (NADH): BGM20_20785. Alternatively: 5-Methyltetrahydropteroyltri-L-glutamate + L-Homocysteine <=> Tetrahydropteroyltri-L-glutamate + L-Methionine (R04405, EC 2.1.1.14). Catalysed by 5-methyltetrahydropteroyltriglutamate--homocysteine methyltransferase: BGM20_00910.

Cysteine biosynthesis, methionine => cysteine (module M00609, complete in this genome)
1. L-Methionine => S-Adenosyl-L-methionine. Reaction R00177 (BGM20_09230), as in step 1 of module M00034.
2. S-Adenosyl-L-methionine <=> S-Adenosyl-L-homocysteine (R10404, EC 2.1.1.-). Catalysed by putative AdoMet-dependent methyltransferase: BGM20_07535.
3. S-Adenosyl-L-homocysteine => S-Ribosyl-L-homocysteine. S-Adenosyl-L-homocysteine + H2O <=> S-Ribosyl-L-homocysteine + Adenine (R00194, EC 3.2.2.9). Catalysed by adenosylhomocysteine nucleosidase: BGM20_07530.
4. S-Ribosyl-L-homocysteine => L-Homocysteine. S-Ribosyl-L-homocysteine <=> (S)-4,5-Dihydroxypentane-2,3-dione + L-Homocysteine (R01291, EC 4.4.1.21). Catalysed by S-ribosylhomocysteine lyase: BGM20_09290.
5. L-Homocysteine => L-Cystathionine. O-Acetyl-L-serine + L-Homocysteine <=> L-Cystathionine + Acetate (R10305, EC 2.5.1.134). Catalysed by cystathionine beta-synthase (O-acetyl-L-serine): BGM20_07525.
6. L-Cystathionine <=> L-Cysteine. L-Cystathionine + H2O <=> L-Cysteine + Ammonia + 2-Oxobutanoate (R01001, EC 4.4.1.1). Catalysed by cystathionine gamma-lyase / homocysteine desulfhydrase: BGM20_07520.

Cysteine biosynthesis, serine => cysteine (module M00021, complete in this genome)
1. L-Serine <=> O-Acetyl-L-serine. L-Serine + Acetyl-CoA <=> O-Acetyl-L-serine + CoA (R00586, EC 2.3.1.30). Catalysed by serine O-acetyltransferase: BGM20_15415.
2. O-Acetyl-L-serine + Hydrogen sulfide => L-Cysteine. O-Acetyl-L-serine + Hydrogen sulfide <=> L-Cysteine + Acetate (R00897, EC 2.5.1.47). Catalysed by cysteine synthase: BGM20_08945, BGM20_15230.

Further reactions
S-Adenosyl-L-methionine => S-Adenosyl-L-homocysteine. S-Adenosyl-L-methionine + DNA cytosine <=> S-Adenosyl-L-homocysteine + 5-Methylcytosine in DNA (R04858, EC 2.1.1.37). Catalysed by DNA (cytosine-5)-methyltransferase 1: BGM20_18170, BGM20_18175.
1,2-Dihydroxy-5-(methylthio)pent-1-en-3-one => 3-(Methylthio)propanoate. 1,2-Dihydroxy-5-(methylthio)pent-1-en-3-one + Oxygen <=> 3-(Methylthio)propanoate + Formate + CO (R07363, EC 1.13.11.53). Catalysed by 1,2-dihydroxy-3-keto-5-methylthiopentene dioxygenase: BGM20_01150.
L-Homocysteine => L-Methionine. S-Methyl-L-methionine + L-Homocysteine <=> 2 L-Methionine (R11063, EC 2.1.1.10). Catalysed by homocysteine S-methyltransferase: BGM20_16240.
L-Homoserine => O-Acetyl-L-homoserine. Acetyl-CoA + L-Homoserine <=> CoA + O-Acetyl-L-homoserine (R01776, EC 2.3.1.31). Catalysed by homoserine O-succinyltransferase/O-acetyltransferase: BGM20_04655.
O-Acetyl-L-homoserine => L-Homocysteine. O-Acetyl-L-homoserine + Thiosulfate + Thioredoxin + H+ <=> L-Homocysteine + Sulfite + Thioredoxin disulfide + Acetate (R02026). Catalysed by cystathionine gamma-synthase: BGM20_00170.
O-Acetyl-L-homoserine => L-Cystathionine. O-Acetyl-L-homoserine + L-Cysteine <=> L-Cystathionine + Acetate (R03217, EC 2.5.1.48). Catalysed by cystathionine gamma-synthase: BGM20_00170.
O-Succinyl-L-homoserine => 2-Oxobutanoate. O-Succinyl-L-homoserine + H2O <=> 2-Oxobutanoate + Succinate + Ammonia (R00999, EC 2.5.1.48). Catalysed by cystathionine gamma-synthase: BGM20_00170.
2-Oxobutanoate <=> (S)-2-Aminobutanoate. (S)-2-Aminobutanoate + 2-Oxoglutarate <=> 2-Oxobutanoate + L-Glutamate (R10991, EC 2.6.1.42). Catalysed by branched-chain amino acid aminotransferase: BGM20_13555, BGM20_16230.
O-Succinyl-L-homoserine => L-Homocysteine. O-Succinyl-L-homoserine + Hydrogen sulfide <=> L-Homocysteine + Succinate (R01288, EC 2.5.1.48). Catalysed by cystathionine gamma-synthase: BGM20_00170.
L-Cysteine <=> Pyruvate. L-Cysteine + H2O <=> Hydrogen sulfide + Pyruvate + Ammonia (R00782, EC 4.4.1.1, 4.4.1.13). Catalysed by cysteine-S-conjugate beta-lyase: BGM20_00175; cysteine-S-conjugate beta-lyase: BGM20_09820; cystathionine gamma-lyase / homocysteine desulfhydrase: BGM20_07520.
L-Cysteine => 3-Sulfino-L-alanine. L-Cysteine + Oxygen <=> 3-Sulfino-L-alanine (R00893, EC 1.13.11.20). Catalysed by cysteine dioxygenase: BGM20_09650.
3-Sulfino-L-alanine => 3-Sulfinylpyruvate. 3-Sulfino-L-alanine + 2-Oxoglutarate <=> 3-Sulfinylpyruvate + L-Glutamate (R02619, EC 2.6.1.1). Catalysed by aspartate aminotransferase: BGM20_04900; aspartate aminotransferase: BGM20_20065.
Mercaptopyruvate => 3-Mercaptolactate. 3-Mercaptolactate + NAD+ <=> Mercaptopyruvate + NADH + H+ (R03104, EC 1.1.1.27). Catalysed by L-lactate dehydrogenase: BGM20_16580.
L-Cysteine <=> Mercaptopyruvate. L-Cysteine + 2-Oxoglutarate <=> Mercaptopyruvate + Glutamate (R00896, EC 2.6.1.1). Catalysed by aspartate aminotransferase: BGM20_04900; aspartate aminotransferase: BGM20_20065.
L-Cysteate <=> 3-Sulfopyruvate. L-Cysteate + 2-Oxoglutarate <=> 3-Sulfopyruvate + L-Glutamate (R02433, EC 2.6.1.1). Catalysed by aspartate aminotransferase: BGM20_04900; aspartate aminotransferase: BGM20_20065.
L-Cysteine <=> D-Cysteine (R00903, EC 5.1.1.10). Catalysed by amino-acid racemase: BGM20_11335.
L-Cystine => Thiocysteine. L-Cystine + H2O <=> Pyruvate + Ammonia + Thiocysteine (R02408, EC 4.4.1.1, 4.4.1.13). Catalysed by cysteine-S-conjugate beta-lyase: BGM20_00175; cysteine-S-conjugate beta-lyase: BGM20_09820; cystathionine gamma-lyase / homocysteine desulfhydrase: BGM20_07520.
L-Serine => Dehydroalanine. L-Serine <=> Dehydroalanine + H2O (R00590, EC 4.3.1.17). Catalysed by L-serine dehydratase: BGM20_02315, BGM20_02320.
O-Phospho-L-serine <=> 3-Phosphonooxypyruvate. O-Phospho-L-serine + 2-Oxoglutarate <=> 3-Phosphonooxypyruvate + L-Glutamate (R04173, EC 2.6.1.52). Catalysed by phosphoserine aminotransferase: BGM20_20285.
3-Phosphonooxypyruvate <=> 3-Phospho-D-glycerate. 3-Phospho-D-glycerate + NAD+ <=> 3-Phosphonooxypyruvate + NADH + H+ (R01513, EC 1.1.1.95). Catalysed by D-3-phosphoglycerate dehydrogenase / 2-oxoglutarate reductase: BGM20_05260, BGM20_03845.
O-Phospho-L-serine => L-Cysteine. O-Phospho-L-serine + Hydrogen sulfide <=> L-Cysteine + Orthophosphate (R07274, EC 2.5.1.47). Catalysed by cysteine synthase: BGM20_08945, BGM20_15230.
L-Methionine S-oxide => L-Methionine. L-Methionine + Thioredoxin disulfide + H2O <=> L-Methionine S-oxide + Thioredoxin (R02025, EC 1.8.4.14). Catalysed by L-methionine (R)-S-oxide reductase: BGM20_08780.
(2R)-3-Sulfolactate <=> 3-Sulfopyruvate. (2R)-3-Sulfolactate + NAD+ <=> 3-Sulfopyruvate + NADH + H+ (R07136, EC 1.1.1.37). Catalysed by malate dehydrogenase: BGM20_08505.

Modules complete in this genome
Cysteine biosynthesis, serine => cysteine (M00021)
Methionine salvage pathway (M00034)
Methionine biosynthesis, aspartate => homoserine => methionine (M00017)
Cysteine biosynthesis, methionine => cysteine (M00609)
